Aliivibrio_finisterrensis_MAG_02_testmultiplegenomes (TheMEMOLab/SalmonMicrobialGenomeAtlas_SMGA): Pyrimidine catabolism
Organism: Aliivibrio finisterrensis
14 reactions and 14 genes.

reaction | equation | compartment | EC | gene rule | PMID
ATP:2-deoxy-5-hydroxymethylcytidine-5-diphosphate phosphotransferase | 2-Deoxy-5-hydroxymethylcytidine-5-diphosphate + ATP ⇌ 2-Deoxy-5-hydroxymethylcytidine-5-triphosphate + ADP | cytosol | - | Aliivibrio_finisterrensis_MAG_02__testmultiplegenomes.RAST.CDS.965 | -
Cytosine Deaminase | cytosine + H2O + H+ → Ammonium + uracil | cytosol | 3.5.4.1 | Aliivibrio_finisterrensis_MAG_02__testmultiplegenomes.RAST.CDS.5346 | -
Pyrimidine-Nucleoside Phosphorylase (Uracil) | phosphate + Uridine ⇌ alpha-D-Ribose 1-phosphate + uracil | cytosol | 2.4.2.2, 2.4.2.3 | Aliivibrio_finisterrensis_MAG_02__testmultiplegenomes.RAST.CDS.1006 or Aliivibrio_finisterrensis_MAG_02__testmultiplegenomes.RAST.CDS.3923 | -
pyrimidine nucleoside phosphorylase cytosine | cytosine + alpha-D-Ribose 1-phosphate ⇌ Cytidine + phosphate | cytosol | - | Aliivibrio_finisterrensis_MAG_02__testmultiplegenomes.RAST.CDS.3923 | -
Cytidine Deaminase | Cytidine + H2O + H+ → Ammonium + Uridine | cytosol | 3.5.4.5 | Aliivibrio_finisterrensis_MAG_02__testmultiplegenomes.RAST.CDS.49 | -
dCMP deaminase irreversible | dCMP + H2O + H+ → dUMP + Ammonium | cytosol | - | Aliivibrio_finisterrensis_MAG_02__testmultiplegenomes.RAST.CDS.4906 | -
5-Nucleotidase (dUMP) | dUMP + H2O → Deoxyuridine + phosphate | cytosol | 3.1.3.5, 3.1.3.89 | Aliivibrio_finisterrensis_MAG_02__testmultiplegenomes.RAST.CDS.2094 or Aliivibrio_finisterrensis_MAG_02__testmultiplegenomes.RAST.CDS.2094 or (Aliivibrio_finisterrensis_MAG_02__testmultiplegenomes.RAST.CDS.4009 or Aliivibrio_finisterrensis_MAG_02__testmultiplegenomes.RAST.CDS.2466 or Aliivibrio_finisterrensis_MAG_02__testmultiplegenomes.RAST.CDS.5056 or Aliivibrio_finisterrensis_MAG_02__testmultiplegenomes.RAST.CDS.1197) or (Aliivibrio_finisterrensis_MAG_02__testmultiplegenomes.RAST.CDS.2039 or Aliivibrio_finisterrensis_MAG_02__testmultiplegenomes.RAST.CDS.2094 or Aliivibrio_finisterrensis_MAG_02__testmultiplegenomes.RAST.CDS.2722) | -
5-Methylcytosine aminohydrolase | 5-Methylcytosine + H2O + H+ → Ammonium + Thymine | cytosol | - | Aliivibrio_finisterrensis_MAG_02__testmultiplegenomes.RAST.CDS.5346 | -
Thymidine Phosphorylase | phosphate + Thymidine ⇌ 2-Deoxy-D-ribose 1-phosphate + Thymine | cytosol | 2.4.2.2, 2.4.2.4 | Aliivibrio_finisterrensis_MAG_02__testmultiplegenomes.RAST.CDS.3534 or Aliivibrio_finisterrensis_MAG_02__testmultiplegenomes.RAST.CDS.3923 | -
5-Nucleotidase (UMP) | H2O + UMP → phosphate + Uridine | cytosol | 3.1.3.5 | (Aliivibrio_finisterrensis_MAG_02__testmultiplegenomes.RAST.CDS.2039 or Aliivibrio_finisterrensis_MAG_02__testmultiplegenomes.RAST.CDS.2094 or Aliivibrio_finisterrensis_MAG_02__testmultiplegenomes.RAST.CDS.2722) or (Aliivibrio_finisterrensis_MAG_02__testmultiplegenomes.RAST.CDS.2466 or Aliivibrio_finisterrensis_MAG_02__testmultiplegenomes.RAST.CDS.4009 or Aliivibrio_finisterrensis_MAG_02__testmultiplegenomes.RAST.CDS.1197 or Aliivibrio_finisterrensis_MAG_02__testmultiplegenomes.RAST.CDS.5056) or Aliivibrio_finisterrensis_MAG_02__testmultiplegenomes.RAST.CDS.2094 | -
5-Nucleotidase (dCMP) | dCMP + H2O → Deoxycytidine + phosphate | cytosol | 3.1.3.5, 3.1.3.89 | Aliivibrio_finisterrensis_MAG_02__testmultiplegenomes.RAST.CDS.2094 or (Aliivibrio_finisterrensis_MAG_02__testmultiplegenomes.RAST.CDS.5056 or Aliivibrio_finisterrensis_MAG_02__testmultiplegenomes.RAST.CDS.1197 or Aliivibrio_finisterrensis_MAG_02__testmultiplegenomes.RAST.CDS.2466 or Aliivibrio_finisterrensis_MAG_02__testmultiplegenomes.RAST.CDS.4009) or (Aliivibrio_finisterrensis_MAG_02__testmultiplegenomes.RAST.CDS.2722 or Aliivibrio_finisterrensis_MAG_02__testmultiplegenomes.RAST.CDS.2094 or Aliivibrio_finisterrensis_MAG_02__testmultiplegenomes.RAST.CDS.2039) | -
Deoxycytidine Deaminase | Deoxycytidine + H2O + H+ → Deoxyuridine + Ammonium | cytosol | 3.5.4.5 | Aliivibrio_finisterrensis_MAG_02__testmultiplegenomes.RAST.CDS.49 | -
5-Nucleotidase (CMP) | CMP + H2O → Cytidine + phosphate | cytosol | 3.1.3.5, 3.1.3.91 | (Aliivibrio_finisterrensis_MAG_02__testmultiplegenomes.RAST.CDS.2039 or Aliivibrio_finisterrensis_MAG_02__testmultiplegenomes.RAST.CDS.2094 or Aliivibrio_finisterrensis_MAG_02__testmultiplegenomes.RAST.CDS.2722) or (Aliivibrio_finisterrensis_MAG_02__testmultiplegenomes.RAST.CDS.1197 or Aliivibrio_finisterrensis_MAG_02__testmultiplegenomes.RAST.CDS.5056 or Aliivibrio_finisterrensis_MAG_02__testmultiplegenomes.RAST.CDS.2466 or Aliivibrio_finisterrensis_MAG_02__testmultiplegenomes.RAST.CDS.4009) or Aliivibrio_finisterrensis_MAG_02__testmultiplegenomes.RAST.CDS.2094 | -
5-Nucleotidase (dTMP) | dTMP + H2O → phosphate + Thymidine | cytosol | 3.1.3.35, 3.1.3.5, 3.1.3.89 | (Aliivibrio_finisterrensis_MAG_02__testmultiplegenomes.RAST.CDS.2722 or Aliivibrio_finisterrensis_MAG_02__testmultiplegenomes.RAST.CDS.2039 or Aliivibrio_finisterrensis_MAG_02__testmultiplegenomes.RAST.CDS.2094) or (Aliivibrio_finisterrensis_MAG_02__testmultiplegenomes.RAST.CDS.5056 or Aliivibrio_finisterrensis_MAG_02__testmultiplegenomes.RAST.CDS.1197 or Aliivibrio_finisterrensis_MAG_02__testmultiplegenomes.RAST.CDS.4009 or Aliivibrio_finisterrensis_MAG_02__testmultiplegenomes.RAST.CDS.2466) or Aliivibrio_finisterrensis_MAG_02__testmultiplegenomes.RAST.CDS.2094 | -